IMPORTMODELS (hanpo-GEM): Lysine degradation
Organism: Rhodotorula toruloides
18 reactions and 23 genes.

1. acetyl-CoA C-acetyltransferase, EC 2.3.1.9
   2 acetyl-CoA => acetoacetyl-CoA + CoA  (cytoplasm)
   Genes: RHTO_00476 or RHTO_02048 or RHTO_02848 or RHTO_07118
   Note: Included by getModelFromHomology

2. acetyl-CoA C-acetyltransferase, EC 2.3.1.9
   2 acetyl-CoA => acetoacetyl-CoA + CoA  (mitochondrion)
   Genes: RHTO_00476 or RHTO_02048 or RHTO_02848 or RHTO_07118
   Note: Included by getModelFromHomology

3. aldehyde dehydrogenase (acetylaldehyde, NAD), EC 1.2.1.5
   acetaldehyde + H2O + NAD => acetate + 2 H+ + NADH  (mitochondrion)
   Genes: RHTO_02062 or RHTO_04310 or RHTO_04425 or RHTO_05838
   Note: Included by getModelFromHomology

4. aldehyde dehydrogenase (acetylaldehyde, NADP), EC 1.2.1.5
   acetaldehyde + H2O + NADP(+) => acetate + 2 H+ + NADPH  (mitochondrion)
   Genes: RHTO_02062 or RHTO_04310 or RHTO_04425 or RHTO_05838
   Note: Included by getModelFromHomology

5. aldehyde dehydrogenase (indole-3-acetaldehyde, NAD), EC 1.2.1.5
   H2O + indol-3-ylacetaldehyde + NAD => 2 H+ + indole-3-acetate + NADH  (mitochondrion)
   Genes: RHTO_02062 or RHTO_04310 or RHTO_04425 or RHTO_05838
   Note: Included by getModelFromHomology

6. aldehyde dehydrogenase (indole-3-acetaldehyde, NADP), EC 1.2.1.5
   H2O + indol-3-ylacetaldehyde + NADP(+) => 2 H+ + indole-3-acetate + NADPH  (mitochondrion)
   Genes: RHTO_02062 or RHTO_04310 or RHTO_04425 or RHTO_05838
   Note: Included by getModelFromHomology

7. Aminobutyraldehyde dehydrogenase, EC 1.2.1.5
   4-aminobutanal + H2O + NAD => gamma-aminobutyrate + 2 H+ + NADH  (mitochondrion)
   Genes: RHTO_02062 or RHTO_04310 or RHTO_04425 or RHTO_05838
   Note: Included by getModelFromHomology

8. saccharopine dehydrogenase (NADP, L-glutamate forming), EC 1.5.1.10
   H+ + L-allysine + L-glutamate + NADPH => H2O + L-saccharopine + NADP(+)  (cytoplasm)
   Genes: RHTO_03324 or RHTO_04540
   Note: Included by getModelFromHomology

9. saccharopine dehydrogenase (NAD, L-lysine forming), EC 1.5.1.7
   H2O + L-saccharopine + NAD => 2-oxoglutarate + H+ + L-lysine + NADH  (cytoplasm)
   Genes: RHTO_03579
   Note: Included by getModelFromHomology

10. aldehyde dehydrogenase (acetaldehyde, NADP), EC 1.2.1.4
   acetaldehyde + H2O + NADP(+) => acetate + 2 H+ + NADPH  (cytoplasm)
   Genes: RHTO_04310 or RHTO_04425 or RHTO_05838
   Note: Included by getModelFromHomology

11. aldehyde dehydrogenase (indole-3-acetaldehyde, NADP), EC 1.2.1.4
   H2O + indol-3-ylacetaldehyde + NADP(+) => 2 H+ + indole-3-acetate + NADPH  (cytoplasm)
   Genes: RHTO_04310 or RHTO_04425 or RHTO_05838
   Note: Included by getModelFromHomology

12. succinate-semialdehyde dehydrogenase (NADP), EC 1.2.1.16
   H2O + NADP(+) + succinic semialdehyde => 2 H+ + NADPH + succinate  (cytoplasm)
   Genes: RHTO_02062 or RHTO_04425
   Note: Included by getModelFromHomology

13. 2-oxoadipate dehydrogenase, EC 1.3.8.6
   2-oxoadipic acid + CoA + NAD => glutaryl-CoA + CO2 + NADH  (mitochondrion)
   Genes: RHTO_06079
   Note: Included by getModelFromHomology

14. crotonyl-CoA hydratase, EC 4.2.1.17
   crotonoyl-CoA + H2O <=> (S)-3-hydroxybutanoyl-CoA  (mitochondrion)
   Genes: RHTO_01191 or RHTO_05407
   Note: Included by getModelFromHomology

15. (S)-3-Hydroxybutanoyl-CoA oxidoreductase, EC 1.1.1.35
   (S)-3-hydroxybutanoyl-CoA + NAD => acetoacetyl-CoA + H+ + NADH  (mitochondrion)
   Genes: RHTO_02800 or RHTO_05520
   Note: Included by getModelFromHomology

16. glycine-cleavage complex (lipoamide), EC 1.2.4.2, 1.4.4.2, 1.8.1.4, 2.1.2.10, 2.3.1.61
   dihydrolipoamide + NAD => H+ + lipoamide + NADH  (mitochondrion)
   Genes: (RHTO_02312 and RHTO_07893 and RHTO_04225) or (RHTO_02312 and RHTO_07893 and RHTO_07860) or (RHTO_02808 and RHTO_01709 and RHTO_07893 and RHTO_06925) or RHTO_07860
   Note: Included by getModelFromHomology

17. oxoglutarate dehydrogenase (lipoamide), EC 1.2.4.2, 1.8.1.4, 2.3.1.61
   2-oxoglutarate + H+ + lipoamide => CO2 + S(8)-succinyldihydrolipoamide  (mitochondrion)
   Genes: (RHTO_02312 and RHTO_07893 and RHTO_04225) or (RHTO_02312 and RHTO_07893 and RHTO_07860) or RHTO_07860
   Note: Included by getModelFromHomology

18. oxoglutarate dehydrogenase (dihydrolipoamide S-succinyltransferase), EC 1.2.4.2, 1.8.1.4, 2.3.1.61
   CoA + S(8)-succinyldihydrolipoamide => dihydrolipoamide + succinyl-CoA  (mitochondrion)
   Genes: (RHTO_02312 and RHTO_07893 and RHTO_04225) or (RHTO_02312 and RHTO_07893 and RHTO_07860) or RHTO_07860
   Note: Included by getModelFromHomology

Genes: RHTO_00476, RHTO_02048, RHTO_02848, RHTO_07118, RHTO_04310, RHTO_04425, RHTO_05838, RHTO_02062, RHTO_02312, RHTO_07893, RHTO_04225, RHTO_07860, RHTO_02808, RHTO_01709, RHTO_06925, RHTO_03579, RHTO_03324, RHTO_04540, RHTO_06079, RHTO_01191, RHTO_05407, RHTO_02800, RHTO_05520